# Paenibacillus thiaminolyticus NNS5-6

Carbohydrate-active enzymes of this genome, by CAZy family (locus or protein name [GenBank protein]).
Taxonomy ID: 49283
Lineage: cellular organisms; Bacteria; Bacillati; Bacillota; Bacilli; Caryophanales; Paenibacillaceae; Paenibacillus
Glycoside Hydrolases (GH) in 89 proteins; GlycosylTransferases (GT) in 61 proteins; Polysaccharide Lyases (PL) in 5 proteins; Carbohydrate Esterases (CE) in 11 proteins; Auxiliary Activitys (AA) in 3 proteins; Carbohydrate-Binding Modules (CBM) in 26 proteins

GH1
  ABU162_15545 [XGA09242.1]
GH2
  ABU162_11630 [XGA13989.1]
  ABU162_09115 (EbgA) [XGA13521.1]
  ABU162_22995 [XGA10592.1]
  ABU162_11985 [XGA14055.1]
  ABU162_00315 [XGA11934.1]
GH3
  ABU162_11375 [XGA13943.1]
  ABU162_05255 [XGA12832.1]
  ABU162_14190 [XGA14448.1]
  ABU162_22865 [XGA10569.1]
  ABU162_02870 [XGA12411.1]
  ABU162_22860 [XGA14808.1]
  ABU162_12355 (NagZ) [XGA14123.1]
  ABU162_13385 [XGA14315.1]
GH4
  ABU162_28340 [XGA11556.1]
  ABU162_24855 [XGA10929.1]
  ABU162_05250 [XGA12831.1]
  ABU162_24350 [XGA10838.1]
GH8
  ABU162_21725 [XGA10368.1]
GH13
  ABU162_00330 [XGA11937.1]
  ABU162_23325 (TreC) [XGA10651.1]
  ABU162_01015 [XGA12062.1]
GH13+CBM20
  ABU162_29040 [XGA14870.1]
GH15
  ABU162_06450 [XGA13041.1]
GH18
  ABU162_07835 [XGA13289.1]
  ABU162_11065 (fragment) [XGA13887.1]
  ABU162_22630 [XGA10535.1]
  ABU162_23625 [XGA10704.1]
  ABU162_28690 [XGA11621.1]
  ABU162_00015 [XGA11882.1]
  ABU162_20605 [XGA10162.1]
GH18+GH18+CBM5
  ABU162_18960 [XGA09850.1]
GH19
  ABU162_18940 [XGA09847.1]
GH20
  ABU162_18155 [XGA09706.1]
GH23
  ABU162_22275 [XGA10468.1]
  ABU162_28305 [XGA11550.1]
GH29
  ABU162_23165 [XGA10623.1]
  ABU162_24465 [XGA10861.1]
  ABU162_18975 [XGA09853.1]
  ABU162_15110 [XGA09168.1]
  ABU162_28795 [XGA11641.1]
GH29+CBMnc
  ABU162_16655 [XGA14742.1]
GH30
  ABU162_05230 [XGA12827.1]
GH31
  ABU162_13895 [XGA14393.1]
  ABU162_14535 [XGA14508.1]
GH35
  ABU162_00930 [XGA12047.1]
GH36
  ABU162_13915 [XGA14396.1]
  ABU162_04050 [XGA12623.1]
GH38
  ABU162_24850 [XGA10928.1]
  ABU162_21130 [XGA10256.1]
GH39
  ABU162_18400 (fragment) [XGA09752.1]
  ABU162_11385 [XGA13945.1]
  ABU162_22875 [XGA10571.1]
GH43
  ABU162_11635 [XGA13990.1]
GH46
  ABU162_25730 [XGA11085.1]
GH57+GT4
  ABU162_06440 [XGA13039.1]
GH63
  ABU162_10650 [XGA13806.1]
GH65
  ABU162_23295 [XGA10645.1]
  ABU162_13420 [XGA14322.1]
GH85
  ABU162_21670 [XGA10357.1]
GH88
  ABU162_24335 [XGA10835.1]
  ABU162_16620 [XGA09434.1]
GH92
  ABU162_23580 [XGA10696.1]
GH94
  ABU162_14185 [XGA14447.1]
GH95
  ABU162_16180 [XGA14738.1]
  ABU162_16640 [XGA09437.1]
GH112
  ABU162_16600 (GnpA) [XGA09430.1]
GH123
  ABU162_05205 [XGA12822.1]
  ABU162_05210 [XGA12823.1]
  ABU162_03695 (fragment) [XGA12559.1]
  ABU162_00925 [XGA14569.1]
GH125
  ABU162_21135 [XGA10257.1]
  ABU162_08510 [XGA13414.1]
  ABU162_10880 [XGA13850.1]
GH130
  ABU162_23735 [XGA10725.1]
  ABU162_00320 [XGA11935.1]
GH133
  ABU162_05155 [XGA12814.1]
GH151
  ABU162_13705 [XGA14366.1]
GH154
  ABU162_29155 (fragment) [XGA11702.1]
  ABU162_16625 [XGA09435.1]
GH171
  ABU162_12630 [XGA14174.1]
GH176
  ABU162_13380 [XGA14708.1]
GH179
  ABU162_21245 [XGA10279.1]
GHnc
  ABU162_04370 [XGA12679.1]
  ABU162_12270 [XGA14107.1]
  ABU162_17115 [XGA09517.1]
GT1
  ABU162_17090 [XGA09512.1]
  ABU162_17530 [XGA09594.1]
  ABU162_18225 [XGA09719.1]
GT2
  ABU162_05665 [XGA12908.1]
  ABU162_25185 [XGA10989.1]
  ABU162_25170 [XGA10986.1]
  ABU162_20435 [XGA10131.1]
  ABU162_25925 [XGA14838.1]
  ABU162_06825 [XGA13104.1]
  ABU162_06740 [XGA13091.1]
  ABU162_25145 [XGA10981.1]
  ABU162_20615 [XGA10164.1]
  ABU162_17730 [XGA09630.1]
  ABU162_05655 [XGA12906.1]
  ABU162_01600 [XGA12173.1]
  ABU162_20415 [XGA10127.1]
  ABU162_00500 [XGA11966.1]
  ABU162_06560 [XGA13062.1]
  ABU162_21975 [XGA10413.1]
  ABU162_20440 [XGA10132.1]
GT4
  ABU162_25920 [XGA11119.1]
  ABU162_06520 [XGA13054.1]
  ABU162_28995 [XGA11677.1]
  ABU162_20395 [XGA10123.1]
  ABU162_01605 [XGA12174.1]
  ABU162_06735 [XGA13090.1]
  ABU162_01565 [XGA12166.1]
  ABU162_22605 (fragment) [XGA10531.1]
  ABU162_06225 [XGA13003.1]
  ABU162_02735 (BshA) [XGA12387.1]
  ABU162_06580 (fragment) [XGA14629.1]
  ABU162_10730 [XGA13820.1]
  ABU162_22595 [XGA10529.1]
  ABU162_06565 (fragment) [XGA13063.1]
  ABU162_06515 [XGA13053.1]
  ABU162_06555 (fragment) [XGA13061.1]
  ABU162_06525 (fragment) [XGA13055.1]
GT26
  ABU162_19535 [XGA14774.1]
GT28
  ABU162_01805 (MurG) [XGA12206.1]
  ABU162_18780 [XGA09820.1]
  ABU162_07625 [XGA13251.1]
  ABU162_09395 [XGA13573.1]
  ABU162_06835 (fragment) [XGA13106.1]
GT32
  ABU162_01590 [XGA12171.1]
GT51
  ABU162_10350 [XGA13752.1]
  ABU162_28155 [XGA11522.1]
  ABU162_03110 [XGA12457.1]
  ABU162_15320 [XGA09205.1]
GT108
  ABU162_00325 [XGA11936.1]
GT119
  ABU162_07775 [XGA14648.1]
  ABU162_06215 [XGA13001.1]
  ABU162_01810 (SpovE) [XGA12207.1]
  ABU162_12885 [XGA14222.1]
  ABU162_24020 [XGA10779.1]
  ABU162_07770 (FtsW) [XGA13277.1]
  ABU162_10400 (FtsW) [XGA13761.1]
GT122
  ABU162_01595 [XGA12172.1]
GTnc
  ABU162_25135 [XGA10979.1]
  ABU162_25120 [XGA10976.1]
GTnc+GTnc
  ABU162_17725 [XGA09629.1]
PL8
  ABU162_28425 (fragment) [XGA11570.1]
PL31
  ABU162_15130 [XGA09170.1]
PL33
  ABU162_14505 [XGA14503.1]
PLnc
  ABU162_25175 [XGA10987.1]
CE4
  ABU162_15080 (PdaA) [XGA09162.1]
  ABU162_29190 (PdaB) [XGA11709.1]
  ABU162_17290 [XGA09548.1]
  ABU162_27295 [XGA11366.1]
  ABU162_14290 [XGA14467.1]
  ABU162_08465 [XGA14656.1]
  ABU162_09545 [XGA13602.1]
  ABU162_11275 [XGA13923.1]
  ABU162_03620 [XGA12546.1]
CE9
  ABU162_20355 (NagA) [XGA10115.1]
CE14
  ABU162_02730 (Bshb1) [XGA12386.1]
AA10+CBM12
  ABU162_05735 [XGA12921.1]
AA10+CBM5
  ABU162_25295 [XGA11009.1]
  ABU162_20455 [XGA10134.1]
CBM5
  ABU162_20750 [XGA10189.1]
CBM12
  ABU162_17135 [XGA09521.1]
CBM12+GH18+CBM12+GH18
  ABU162_11070 (fragment) [XGA13888.1]
CBM13
  ABU162_05550 [XGA12886.1]
  ABU162_05570 [XGA12890.1]
CBM32
  ABU162_03900 [XGA12593.1]
CBM32+GH85
  ABU162_11155 [XGA13903.1]
CBM34+GH13
  ABU162_01035 [XGA12066.1]
CBM50
  ABU162_03245 [XGA12479.1]
  ABU162_12125 [XGA14080.1]
  ABU162_27495 [XGA11402.1]
  ABU162_04425 [XGA12689.1]
  ABU162_06285 [XGA13014.1]
  ABU162_17285 [XGA09547.1]
  ABU162_13185 [XGA14276.1]
CBM50+CBM50
  ABU162_23930 [XGA10761.1]
CBM70+PL8
  ABU162_16660 [XGA09440.1]
CBM96
  ABU162_05605 [XGA12897.1]
  ABU162_29255 [XGA14873.1]
  ABU162_28435 [XGA11572.1]